Protein glycosylation in Halococcus saccharolyticus DSM 5350

Class: Protein modification. Proteins placed by automatic annotation (unreviewed entries).

Other members. Genes: C449_08679 (M0MJ08)
